Organism: Mycobacterium tuberculosis H37Ra. Proteins placed by automatic annotation (unreviewed entries).

Other members. Genes: MRA_1787 (A5U3E0)

Pathway: L-ascorbate biosynthesis (cofactor biosynthesis) in Mycobacterium tuberculosis H37Ra.
